Organism: Chara braunii
Source: MapMan bin assignment (PLAZA 5.0)

Genes assigned to this bin (1):
- CBR_g30786

MapMan bin: RNA biosynthesis > RNA polymerase II-dependent transcription > transcription elongation > ELONGATOR transcription elongation complex > component ELP4
Identifier: 15.3.5.2.4
Parent bin: RNA biosynthesis > RNA polymerase II-dependent transcription > transcription elongation > ELONGATOR transcription elongation complex
